Pentose and glucuronate interconversions - Scedosporium apiospermum
KEGG pathway sapo00040
Organism: Scedosporium apiospermum (Eukaryotes > Fungi > Ascomycetes > Sordariomycetes)
The steps and any description are KEGG's general ones. This genome's genes are matched to them by orthology.
Class: Metabolism > Carbohydrate metabolism

## Galacturonate degradation, fungi, galacturonate => glycerol (module M00630, partly present)
1. D-Galacturonate => L-Galactonate. Reaction R07676 or R10565. No gene is listed for this step.
2. L-Galactonate => 2-Dehydro-3-deoxy-L-galactonate. L-Galactonate <=> 2-Dehydro-3-deoxy-L-galactonate + H2O (R10532, EC 4.2.1.146). Catalysed by L-galactonate dehydratase: SAPIO_CDS5438, SAPIO_CDS6402.
3. 2-Dehydro-3-deoxy-L-galactonate => L-Glyceraldehyde. Reaction R10550. No gene is listed for this step.
4. L-Glyceraldehyde => Glycerol. L-Glyceraldehyde + NADPH + H+ <=> Glycerol + NADP+ (R10563, EC 1.1.1.372). Catalysed by L-glyceraldehyde reductase: SAPIO_CDS9455.

## Further reactions
* UDP-glucose <=> UDP-glucuronate. UDP-glucose + H2O + 2 NAD+ <=> UDP-glucuronate + 2 NADH + 2 H+ (R00286, EC 1.1.1.22). Catalysed by UDPglucose 6-dehydrogenase: SAPIO_CDS1482.
* D-Glucuronate <=> L-Gulonate. L-Gulonate + NADP+ <=> D-Glucuronate + NADPH + H+ (R01481, EC 1.1.1.2). Catalysed by alcohol dehydrogenase (NADP+): SAPIO_CDS5988, SAPIO_CDS6399, SAPIO_CDS7828.
* L-Xylulose <=> Xylitol. Xylitol + NADP+ <=> L-Xylulose + NADPH + H+ (R01904, EC 1.1.1.10). Catalysed by L-xylulose reductase: SAPIO_CDS10777, SAPIO_CDS4984.
* Xylitol <=> D-Xylulose. Xylitol + NAD+ <=> D-Xylulose + NADH + H+ (R01896, EC 1.1.1.14, 1.1.1.9). Catalysed by L-iditol 2-dehydrogenase: SAPIO_CDS5112, SAPIO_CDS7064; D-xylulose reductase: SAPIO_CDS1318.
* D-Xylulose <=> D-Xylulose 5-phosphate. ATP + D-Xylulose <=> ADP + D-Xylulose 5-phosphate (R01639, EC 2.7.1.17). Catalysed by xylulokinase: SAPIO_CDS5643.
* D-Glucose 1-phosphate => UDP-glucose. UTP + D-Glucose 1-phosphate <=> Diphosphate + UDP-glucose (R00289, EC 2.7.7.9). Catalysed by UTP--glucose-1-phosphate uridylyltransferase: SAPIO_CDS3470.
* Xylitol <=> D-Xylose. Xylitol + NADP+ <=> D-Xylose + NADPH + H+ (R01431, EC 1.1.1.307, 1.1.1.431). Catalysed by D-xylose reductase: SAPIO_CDS7670, SAPIO_CDS9478.
* D-Xylose => Xylitol. Xylitol + NAD+ <=> D-Xylose + NADH + H+ (R09477, EC 1.1.1.307, 1.1.1.430). Catalysed by D-xylose reductase: SAPIO_CDS7670, SAPIO_CDS9478.
* Pectate => 4-(4-Deoxy-alpha-D-gluc-4-enuronosyl)-D-galacturonate. Pectate <=> 4-(4-Deoxy-alpha-D-gluc-4-enuronosyl)-D-galacturonate + Pectate (R02361, EC 4.2.2.2). Catalysed by pectate lyase: SAPIO_CDS4381.
* 2-Dehydro-3-deoxy-D-gluconate <=> (4S)-4,6-Dihydroxy-2,5-dioxohexanoate. 2-Dehydro-3-deoxy-D-gluconate + NAD+ <=> (4S)-4,6-Dihydroxy-2,5-dioxohexanoate + NADH + H+ (R01542, EC 1.1.1.127). Catalysed by 2-dehydro-3-deoxy-D-gluconate 5-dehydrogenase: SAPIO_CDS5115.
* D-Ribulose 5-phosphate <=> D-Xylulose 5-phosphate (R01529, EC 5.1.3.1). Catalysed by ribulose-phosphate 3-epimerase: SAPIO_CDS8992.
* D-Ribulose <=> D-Ribulose 5-phosphate. ATP + D-Ribulose <=> ADP + D-Ribulose 5-phosphate (R01526, EC 2.7.1.47). Catalysed by D-ribulokinase: SAPIO_CDS6672.
* L-Arabitol <=> L-Arabinose. L-Arabitol + NAD+ <=> L-Arabinose + NADH + H+ (R01758, EC 1.1.1.-). Catalysed by L-arabinose reductase: SAPIO_CDS6721.
* L-Arabitol <=> L-Xylulose. L-Arabitol + NAD+ <=> L-Xylulose + NADH + H+ (R01903, EC 1.1.1.12). Catalysed by L-arabinitol 4-dehydrogenase: SAPIO_CDS9475, SAPIO_CDS1417.
* D-Arabitol <=> D-Xylulose. D-Arabitol + NADP+ <=> D-Xylulose + NADPH + H+ (R07143, EC 1.1.1.287). Catalysed by D-arabinitol dehydrogenase (NADP+): SAPIO_CDS4891.
* D-Arabitol <=> D-Ribulose. D-Arabitol + NADP+ <=> D-Ribulose + NADPH + H+ (R07144, EC 1.1.1.287). Catalysed by D-arabinitol dehydrogenase (NADP+): SAPIO_CDS4891.
